# External stimuli response > light > UV-A/blue light

Organism: Utricularia gibba
Source: MapMan bin assignment (PLAZA 5.0)

External stimuli response > light > UV-A/blue light > cryptochrome-mediated photoperception (29):
- unitig_0.g1454
- unitig_0.g845
- unitig_21.g20618
- unitig_21.g20783
- unitig_22.g5540
- unitig_22.g5823
- unitig_22.g6260
- unitig_22.g6867
- unitig_26.g10326
- unitig_26.g8788
- unitig_27.g25084
- unitig_27.g25206
- unitig_37.g12712
- unitig_578.g16169
- unitig_578.g16374
- unitig_699.g19903
- unitig_736.g22294
- unitig_736.g22549
- unitig_744.g23976
- unitig_744.g24251
- unitig_744.g24638
- unitig_747.g21192
- unitig_747.g21684
- unitig_748.g8176
- unitig_749.g13595
- unitig_8.g3210
- unitig_8.g3945
- unitig_899.g15083
- unitig_92.g28219

External stimuli response > light > UV-A/blue light > phototropin-mediated photoperception (8):
- unitig_8.g3463
- unitig_0.g1031
- unitig_22.g6521
- unitig_899.g15574
- unitig_22.g6911
- unitig_748.g7098
- unitig_60.g25416
- unitig_899.g15656

External stimuli response > light > UV-A/blue light > zeitlupe-mediated photoperception (7):
- unitig_22.g5602
- unitig_22.g5603
- unitig_32.g11167
- unitig_747.g21544
- unitig_748.g7211
- unitig_748.g7212
- unitig_748.g7213

External stimuli response > light > UV-A/blue light > PLP-mediated photoperception (1):
unitig_8.g2946

Identifier: 26.1.2
Parent bin: External stimuli response > light
Child terms with annotated genes: External stimuli response > light > UV-A/blue light > cryptochrome-mediated photoperception (29); External stimuli response > light > UV-A/blue light > phototropin-mediated photoperception (8); External stimuli response > light > UV-A/blue light > zeitlupe-mediated photoperception (7); External stimuli response > light > UV-A/blue light > PLP-mediated photoperception (1)
